Siroheme biosynthesis in Commensalibacter papalotli (ex Servin-Garciduenas et al. 2014)

Class: Porphyrin-containing compound metabolism. Proteins placed by automatic annotation (unreviewed entries).

Sub-pathway: sirohydrochlorin from precorrin-2
Step 1 of 1: precorrin-2 dehydrogenase (EC 1.3.1.76). Genes: COMX_01675 (W7DM73)
  precorrin-2 + NAD(+) = sirohydrochlorin + NADH + 2 H(+) [RHEA:15613]
